EMBL GEMs Propionicicella superfundia DSM 22317: Sulfur metabolism
Organism: Propionicicella superfundia DSM 22317
4 reactions and 2 genes.
The model file names no subsystems; reactions are grouped by the subsystem or pathway that their identifiers have in BiGG, VMH, KEGG or MetaCyc, so a group may be only a fragment of its pathway.

1. Adenosine 5'-phosphosulfate reductase; (APSR), EC 1.8.4.10
   Adenosine 5'-phosphosulfate + Reduced thioredoxin -> AMP + 2 H+ + Sulfite + Oxidized thioredoxin  (cytosol)

2. Thiosulfate Reductase (TSULR3e), EC 2.8.1.3
   2 Reduced glutathione + Thiosulfate <-> Oxidized glutathione + Hydrogen sulfide + Sulfite  (cytosol)

3. MSHAMID
   H2O + Bimane conjugated mycothiol (mtb) -> 1D-myo-inositol 2-deoxy-D-glucopyranoside + Acetyl-cystine-bimane  (cytosol)
   Genes: WP_051208395.1

4. Mycothiol synthase (MSHS)
   Acetyl-CoA + Cys-1D-myo-inositol 2-deoxy-D-glucopyranoside -> CoA + Mycothiol (reduced)  (cytosol)
   Genes: WP_051208791.1

Genes: WP_051208395.1, WP_051208791.1